Candida_intermedia (sint-GEM): Valine, leucine and isoleucine degradation
Organism: Sungouiella intermedia
48 reactions and 12 genes.

1. 2-oxo-4-methyl-3-carboxypentanoate decarboxylation (r_0029), EC 2.6.1.42
   (2S)-2-isopropyl-3-oxosuccinate + H+ → 4-methyl-2-oxopentanoate + CO2  (cytoplasm)
   Genes: YHR208W
   KEGG R01652; MetaNetX MNXR102180

2. leucine transaminase (r_0699), EC 2.6.1.42
   2-oxoglutarate + L-leucine ⇌ 4-methyl-2-oxopentanoate + L-glutamate  (cytoplasm)
   Genes: YHR208W
   Evidence: PMID 9748245
   KEGG R01090; MetaNetX MNXR96229

3. isoleucine transaminase (r_0663), EC 2.6.1.42
   2-oxoglutarate + L-isoleucine ⇌ (S)-3-methyl-2-oxopentanoate + L-glutamate  (cytoplasm)
   Genes: YHR208W
   Evidence: PMID 8798704
   KEGG R02199; MetaNetX MNXR96228

4. valine transaminase (r_1087), EC 2.6.1.42
   2-oxoglutarate + L-valine ⇌ 3-methyl-2-oxobutanoate + L-glutamate  (cytoplasm)
   Genes: YHR208W
   Evidence: PMID 9748245
   KEGG R01214; MetaNetX MNXR96230

5. 2-oxo-4-methyl-3-carboxypentanoate decarboxylation (r_0030), EC 2.6.1.42
   (2S)-2-isopropyl-3-oxosuccinate + H+ → 4-methyl-2-oxopentanoate + CO2  (mitochondrion)
   Genes: YHR208W
   KEGG R01652; MetaNetX MNXR102180

6. leucine transaminase (r_0700), EC 2.6.1.42
   2-oxoglutarate + L-leucine ⇌ 4-methyl-2-oxopentanoate + L-glutamate  (mitochondrion)
   Genes: YHR208W
   Evidence: PMID 8798704
   KEGG R01090; MetaNetX MNXR96229

7. isoleucine transaminase (r_0664), EC 2.6.1.42
   2-oxoglutarate + L-isoleucine ⇌ (S)-3-methyl-2-oxopentanoate + L-glutamate  (mitochondrion)
   Genes: YHR208W
   Evidence: PMID 8798704
   KEGG R02199; MetaNetX MNXR96228

8. valine transaminase, mitochondiral (r_1088), EC 2.6.1.42
   2-oxoglutarate + L-valine ⇌ 3-methyl-2-oxobutanoate + L-glutamate  (mitochondrion)
   Genes: YHR208W
   Evidence: PMID 9748245
   KEGG R01214; MetaNetX MNXR96230

9. 4-aminobutyrate transaminase (r_0068), EC 2.6.1.19
   2-oxoglutarate + gamma-aminobutyrate → L-glutamate + succinic semialdehyde  (cytoplasm)
   Genes: YGR019W or YGR019W
   Evidence: PMID 10590462
   KEGG R01648; MetaNetX MNXR95186

10. acetyl-CoA C-acyltransferase (palmitoyl-CoA) (r_0100), EC 2.3.1.16
   3-oxooctadecanoyl-CoA + CoA → acetyl-CoA + palmitoyl-CoA  (peroxisome)
   Genes: YIL160C
   MetaNetX MNXR95204

11. acetyl-CoA C-acyltransferase (tetracosanoyl-CoA) (r_0101), EC 2.3.1.16
   3-oxohexacosanoyl-CoA + CoA → acetyl-CoA + tetracosanoyl-CoA  (peroxisome)
   Genes: YIL160C
   MetaNetX MNXR124343

12. acetyl-CoA C-acyltransferase (myristoyl-CoA) (r_0102), EC 2.3.1.16
   3-oxopalmitoyl-CoA + CoA → acetyl-CoA + myristoyl-CoA  (peroxisome)
   Genes: YIL160C
   KEGG R03991; MetaNetX MNXR95203

13. acetyl-CoA C-acetyltransferase (r_0103), EC 2.3.1.9
   2 acetyl-CoA ⇌ acetoacetyl-CoA + CoA  (cytoplasm)
   Genes: YPL028W
   MetaNetX MNXR95194

14. hydroxymethylglutaryl CoA synthase (r_0559), EC 2.3.3.10
   acetoacetyl-CoA + acetyl-CoA + H2O → 3-hydroxy-3-methylglutaryl-CoA + CoA + H+  (cytoplasm)
   Genes: YML126C
   KEGG R01978; MetaNetX MNXR107257

15. acetyl-CoA C-acetyltransferase (r_0104), EC 2.3.1.9
   2 acetyl-CoA ⇌ acetoacetyl-CoA + CoA  (mitochondrion)
   Genes: YPL028W
   MetaNetX MNXR95194

16. hydroxymethylglutaryl CoA synthase (r_0560), EC 2.3.3.10
   acetoacetyl-CoA + acetyl-CoA + H2O → 3-hydroxy-3-methylglutaryl-CoA + CoA + H+  (mitochondrion)
   Genes: YML126C
   KEGG R01978; MetaNetX MNXR107257

17. acetyl-CoA C-acyltransferase (lauroyl-CoA) (r_0105), EC 2.3.1.16
   3-oxotetradecanoyl-CoA + CoA → acetyl-CoA + lauroyl-CoA  (peroxisome)
   Genes: YIL160C
   KEGG R03858; MetaNetX MNXR95201

18. acetyl-CoA C-acyltransferase (octanoyl-CoA) (r_0106), EC 2.3.1.16
   3-oxodecanoyl-CoA + CoA → acetyl-CoA + octanoyl-CoA  (peroxisome)
   Genes: YIL160C
   KEGG R03778; MetaNetX MNXR95198

19. acetyl-CoA C-acyltransferase (decanoyl-CoA) (r_0107), EC 2.3.1.16
   3-oxolauroyl-CoA + CoA → acetyl-CoA + decanoyl-CoA  (peroxisome)
   Genes: YIL160C
   KEGG R04742; MetaNetX MNXR95200

20. aldehyde dehydrogenase (acetaldehyde, NADP) (r_0173), EC 1.2.1.4
   acetaldehyde + H2O + NADP(+) → acetate + 2 H+ + NADPH  (cytoplasm)
   Genes: YER073W
   Evidence: PMID 15256563
   KEGG R00711; MetaNetX MNXR95750

21. aldehyde dehydrogenase (acetylaldehyde, NAD) (r_0174), EC 1.2.1.5
   acetaldehyde + H2O + NAD → acetate + 2 H+ + NADH  (mitochondrion)
   Genes: YER073W
   Evidence: PMID 15256563
   KEGG R00710; MetaNetX MNXR95749

22. aldehyde dehydrogenase (acetylaldehyde, NADP) (r_0175), EC 1.2.1.5
   acetaldehyde + H2O + NADP(+) → acetate + 2 H+ + NADPH  (mitochondrion)
   Genes: YER073W
   Evidence: PMID 15256563
   KEGG R00711; MetaNetX MNXR95750

23. aldehyde dehydrogenase (indole-3-acetaldehyde, NAD) (r_0176), EC 1.2.1.5
   H2O + indol-3-ylacetaldehyde + NAD → 2 H+ + indole-3-acetate + NADH  (mitochondrion)
   Genes: YER073W
   KEGG R02678; MetaNetX MNXR95744

24. aldehyde dehydrogenase (indole-3-acetaldehyde, NADP) (r_0177), EC 1.2.1.4
   H2O + indol-3-ylacetaldehyde + NADP(+) → 2 H+ + indole-3-acetate + NADPH  (cytoplasm)
   Genes: YER073W
   MetaNetX MNXR95746

25. aldehyde dehydrogenase (indole-3-acetaldehyde, NADP) (r_0178), EC 1.2.1.5
   H2O + indol-3-ylacetaldehyde + NADP(+) → 2 H+ + indole-3-acetate + NADPH  (mitochondrion)
   Genes: YER073W
   Evidence: PMID 9675847
   MetaNetX MNXR95746

26. Aminobutyraldehyde dehydrogenase (r_0201), EC 1.2.1.5
   4-aminobutanal + H2O + NAD → gamma-aminobutyrate + 2 H+ + NADH  (mitochondrion)
   Genes: YER073W
   KEGG R02549; MetaNetX MNXR95191

27. glycine cleavage system (r_0501), EC 1.4.4.2, 1.8.1.4, 2.1.2.10
   L-glycine + NAD + THF → 5,10-methylenetetrahydrofolate + ammonium + CO2 + NADH  (mitochondrion)
   Genes: YAL044C and YDR019C and YFL018C and YMR189W

28. tetrahydrofolate aminomethyltransferase (r_1030), EC 1.4.4.2, 1.8.1.4, 2.1.2.10
   5,10-methenyl-THF + H2O → 5-formyltetrahydrofolic acid + H+  (mitochondrion)
   Genes: YAL044C and YDR019C and YFL018C and YMR189W
   MetaNetX MNXR99614

29. acetyl-CoA C-acyltransferase (acetyl-CoA) (r_2283), EC 2.3.1.16
   CoA + acetoacetyl-CoA → 2 acetyl-CoA  (peroxisome)
   Genes: YIL160C
   Evidence: PMID 12697341
   MetaNetX MNXR95194

30. acetyl-CoA C-acyltransferase (butanoyl-CoA) (r_2284), EC 2.3.1.16
   CoA + 3-oxohexanoyl-CoA → acetyl-CoA + butanoyl-CoA  (peroxisome)
   Genes: YIL160C
   Evidence: PMID 12697341

31. acetyl-CoA C-acyltransferase (hexanoyl-CoA) (r_2285), EC 2.3.1.16
   CoA + 3-oxooctanoyl-CoA → acetyl-CoA + hexanoyl-CoA  (peroxisome)
   Genes: YIL160C
   Evidence: PMID 12697341

32. acetyl-CoA C-acyltransferase (stearoyl-CoA) (r_2286), EC 2.3.1.16
   CoA + 3-oxoicosanoyl-CoA → acetyl-CoA + stearoyl-CoA  (peroxisome)
   Genes: YIL160C
   Evidence: PMID 12697341

33. acetyl-CoA C-acyltransferase (icosanoyl-CoA) (r_2287), EC 2.3.1.16
   CoA + 3-oxodocosanoyl-CoA → acetyl-CoA + icosanoyl-CoA  (peroxisome)
   Genes: YIL160C
   Evidence: PMID 12697341

34. acetyl-CoA C-acyltransferase (docosanoyl-CoA) (r_2288), EC 2.3.1.16
   CoA + 3-oxotetracosanoyl-CoA → acetyl-CoA + docosanoyl-CoA  (peroxisome)
   Genes: YIL160C
   Evidence: PMID 12697341

35. acetyl-CoA C-acyltransferase (cis-tetradec-7-enoyl-CoA) (r_2289), EC 2.3.1.16
   CoA + 3-oxo-cis-hexadec-9-enoyl-CoA → acetyl-CoA + cis-tetradec-7-enoyl-CoA  (peroxisome)
   Genes: YIL160C
   Evidence: PMID 12697341

36. acetyl-CoA C-acyltransferase (cis-dodec-5-enoyl-CoA) (r_2290), EC 2.3.1.16
   CoA + 3-oxo-cis-tetradec-7-enoyl-CoA → acetyl-CoA + cis-dodec-5-enoyl-CoA  (peroxisome)
   Genes: YIL160C
   Evidence: PMID 12697341

37. acetyl-CoA C-acyltransferase (cis-dec-3-enoyl-CoA) (r_2291), EC 2.3.1.16
   CoA + 3-oxo-cis-dodec-5-enoyl-CoA → acetyl-CoA + cis-dec-3-enoyl-CoA  (peroxisome)
   Genes: YIL160C
   Evidence: PMID 12697341

38. acetyl-CoA C-acyltransferase (cis-hexadec-7-enoyl-CoA) (r_2292), EC 2.3.1.16
   CoA + 3-oxo-cis-octadec-9-enoyl-CoA → acetyl-CoA + cis-hexadec-7-enoyl-CoA  (peroxisome)
   Genes: YIL160C
   Evidence: PMID 12697341

39. acetyl-CoA C-acyltransferase (cis-tetradec-5-enoyl-CoA) (r_2293), EC 2.3.1.16
   CoA + 3-oxo-cis-hexadec-7-enoyl-CoA → acetyl-CoA + cis-tetradec-5-enoyl-CoA  (peroxisome)
   Genes: YIL160C
   Evidence: PMID 12697341

40. acetyl-CoA C-acyltransferase (cis-dodec-3-enoyl-CoA) (r_2294), EC 2.3.1.16
   CoA + 3-oxo-cis-tetradec-5-enoyl-CoA → acetyl-CoA + cis-dodec-3-enoyl-CoA  (peroxisome)
   Genes: YIL160C
   Evidence: PMID 12697341

41. glycine-cleavage complex (lipoamide) (r_0504), EC 1.4.4.2, 1.8.1.4, 2.1.2.10
   H+ + L-glycine + lipoamide → CO2 + S(8)-aminomethyldihydrolipoamide  (mitochondrion)
   Genes: YAL044C and YDR019C and YFL018C and YMR189W
   MetaNetX MNXR100065

42. glycine-cleavage system (lipoamide) (r_0509), EC 1.4.4.2, 1.8.1.4, 2.1.2.10
   S(8)-aminomethyldihydrolipoamide + THF → 5,10-methylenetetrahydrofolate + ammonium + dihydrolipoamide  (mitochondrion)
   Genes: YAL044C and YDR019C and YFL018C and YMR189W

43. glycine-cleavage complex (lipoamide) (r_0505), EC 1.2.4.2, 1.4.4.2, 1.8.1.4, 2.1.2.10, 2.3.1.61
   dihydrolipoamide + NAD → H+ + lipoamide + NADH  (mitochondrion)
   Genes: (YAL044C and YDR019C and YFL018C and YMR189W) or (YDR148C and YFL018C and YIL125W)
   KEGG R01698; MetaNetX MNXR100066

44. oxoglutarate dehydrogenase (lipoamide) (r_0832), EC 1.2.4.2, 1.8.1.4, 2.3.1.61
   2-oxoglutarate + H+ + lipoamide → CO2 + S(8)-succinyldihydrolipoamide  (mitochondrion)
   Genes: YDR148C and YFL018C and YIL125W
   Evidence: PMID 10224250
   MetaNetX MNXR95657

45. oxoglutarate dehydrogenase (dihydrolipoamide S-succinyltransferase) (r_0831), EC 1.2.4.2, 1.8.1.4, 2.3.1.61
   CoA + S(8)-succinyldihydrolipoamide → dihydrolipoamide + succinyl-CoA  (mitochondrion)
   Genes: YDR148C and YFL018C and YIL125W
   Evidence: PMID 2178788
   MetaNetX MNXR95656

46. glycine-cleavage complex (lipoylprotein) (r_0506), EC 1.4.4.2, 1.8.1.4, 2.1.2.10
   H+ + L-glycine + lipoylprotein → CO2 + S(8)-aminomethyldihydrolipoylprotein  (mitochondrion)
   Genes: YAL044C and YDR019C and YFL018C and YMR189W
   KEGG R03425; MetaNetX MNXR100067

47. glycine-cleavage complex (lipoylprotein) (r_0507), EC 1.4.4.2, 1.8.1.4, 2.1.2.10
   S(8)-aminomethyldihydrolipoylprotein + THF → 5,10-methylenetetrahydrofolate + ammonium + dihydrolipoylprotein  (mitochondrion)
   Genes: YAL044C and YDR019C and YFL018C and YMR189W

48. glycine-cleavage complex (lipoylprotein) (r_0508), EC 1.4.4.2, 1.8.1.4, 2.1.2.10
   dihydrolipoylprotein + NAD → H+ + lipoylprotein + NADH  (mitochondrion)
   Genes: YAL044C and YDR019C and YFL018C and YMR189W
   KEGG R03815; MetaNetX MNXR100069